MapMan bin: Secondary metabolism > phenolics > flavonoid biosynthesis > anthocyanidins
Species: Oryza sativa ssp. indica
Database: MapMan bin assignment (PLAZA 5.0)
Identifier: 9.2.2.10
Parent bin: Secondary metabolism > phenolics > flavonoid biosynthesis
Child terms with annotated genes: Secondary metabolism > phenolics > flavonoid biosynthesis > anthocyanidins > dihydroflavonol 4-reductase (1); Secondary metabolism > phenolics > flavonoid biosynthesis > anthocyanidins > anthocyanidin synthase (2); Secondary metabolism > phenolics > flavonoid biosynthesis > anthocyanidins > leucoanthocyanidin reductase (1)

Secondary metabolism > phenolics > flavonoid biosynthesis > anthocyanidins > dihydroflavonol 4-reductase (1):
OsR498G0101599900.01

Secondary metabolism > phenolics > flavonoid biosynthesis > anthocyanidins > anthocyanidin synthase (2):
OsR498G0100978400.01, OsR498G0612988600.01

Secondary metabolism > phenolics > flavonoid biosynthesis > anthocyanidins > leucoanthocyanidin reductase (1):
OsR498G0305612000.01
